L-methionine biosynthesis via salvage pathway in Leptomonas seymouri

Class: Amino-acid biosynthesis. Proteins placed by automatic annotation (unreviewed entries).

Sub-pathway: L-methionine from S-methyl-5-thio-alpha-D-ribose 1-phosphate
Step 1 of 6: S-methyl-5-thioribose-1-phosphate isomerase (EC 5.3.1.23). Genes: ABL78_5339 (A0A0N1I4Y6)
  5-(methylsulfanyl)-alpha-D-ribose 1-phosphate = 5-(methylsulfanyl)-D-ribulose 1-phosphate [RHEA:19989]
Step 2 of 6: methylthioribulose 1-phosphate dehydratase (EC 4.2.1.109). Genes: ABL78_1435 (A0A0N1IMC2)
  5-(methylsulfanyl)-D-ribulose 1-phosphate = 5-methylsulfanyl-2,3-dioxopentyl phosphate + H2O [RHEA:15549]
Step 5 of 6: acireductone dioxygenase (Ni(2+)-requiring) (EC 1.13.11.53); acireductone dioxygenase (Fe(2+)-requiring) (EC 1.13.11.54). Genes: ABL78_4216 (A0A0N1IKW0)
  1,2-dihydroxy-5-(methylsulfanyl)pent-1-en-3-one + O2 = 3-(methylsulfanyl)propanoate + CO + formate + 2 H(+) [RHEA:14161]
  1,2-dihydroxy-5-(methylsulfanyl)pent-1-en-3-one + O2 = 4-methylsulfanyl-2-oxobutanoate + formate + 2 H(+) [RHEA:24504]
